Pathway: Vancomycin resistance - Methylovulum psychrotolerans
KEGG pathway mpsy01502
Organism: Methylovulum psychrotolerans (Prokaryotes > Bacteria > other Gammaproteobacteria > Methylovulum)
Projected from a reference pathway through KEGG orthologs, so not all of it need apply to this organism.
Class: Human Diseases > Drug resistance: antimicrobial

## Genes
- CEK71_12780: D-alanine--D-alanine ligase [K01921; EC 6.3.2.4]
- alr (CEK71_06780): alanine racemase [K01775; EC 5.1.1.1]
- CEK71_12745: UDP-N-acetylmuramoylalanyl-D-glutamate--2,6-diaminopimelate ligase [K01929; EC 6.3.2.10]
- CEK71_12750: phospho-N-acetylmuramoyl-pentapeptide-transferase [K01000; EC 2.7.8.13]
- murG (CEK71_12765): undecaprenyldiphospho-muramoylpentapeptide beta-N-acetylglucosaminyltransferase [K02563; EC 2.4.1.227]
